Sphingolipid metabolism - Halomicrobium sp. LC1Hm
KEGG pathway hall00600
Organism: Halomicrobium sp. LC1Hm (Prokaryotes > Archaea > Methanobacteriota > Halomicrobium)
Genes are placed on KEGG's reference pathway by orthology. The organism may not use every step.
Class: Metabolism > Lipid metabolism

[Reactions]
- Digalactosylceramide => Galactosylceramide. Digalactosylceramide + H2O <=> Galactosylceramide + D-Galactose (R04019, EC 3.2.1.22). Catalysed by alpha-galactosidase: melA (LC1Hm_4049).
- Lactosylceramide => Glucosylceramide. Lactosylceramide + H2O <=> Glucosylceramide + D-Galactose (R03355, EC 3.2.1.23). Catalysed by beta-galactosidase: lacZ (LC1Hm_4132), lacZ (LC1Hm_0425).
- Gangliotriaosylceramide-II3 sulfate => Lactosylceramide sulfate. Gangliotriaosylceramide-II3 sulfate + H2O <=> Lactosylceramide sulfate + N-Acetyl-D-galactosamine (R12963, EC 3.2.1.52). Catalysed by hexosaminidase: LC1Hm_0809.
- Globoside => alpha-D-Galactosyl-(1->4)-beta-D-galactosyl-(1->4)-beta-D-glucosyl-(1<->1)-ceramide. alpha-D-Galactosyl-(1->4)-beta-D-galactosyl-(1->4)-beta-D-glucosyl-(1<->1)-ceramide + N-Acetyl-D-galactosamine <=> Globoside + H2O (R04184, EC 3.2.1.52). Catalysed by hexosaminidase: LC1Hm_0809.
- alpha-D-Galactosyl-(1->4)-beta-D-galactosyl-(1->4)-beta-D-glucosyl-(1<->1)-ceramide => Lactosylceramide. alpha-D-Galactosyl-(1->4)-beta-D-galactosyl-(1->4)-beta-D-glucosyl-(1<->1)-ceramide + H2O <=> D-Galactose + Lactosylceramide (R03618, EC 3.2.1.22). Catalysed by alpha-galactosidase: melA.
- N-Acetyl-D-galactosaminyl-(N-acetylneuraminyl)-D-galactosyl-D-glucosylceramide => GM3. N-Acetyl-D-galactosaminyl-(N-acetylneuraminyl)-D-galactosyl-D-glucosylceramide + H2O <=> GM3 + N-Acetyl-D-galactosamine (R04586, EC 3.2.1.52). Catalysed by hexosaminidase: LC1Hm_0809.
- GA2 => Lactosylceramide. GA2 + H2O <=> Lactosylceramide + N-Acetyl-D-galactosamine (R03492, EC 3.2.1.52). Catalysed by hexosaminidase: LC1Hm_0809.
